A KEGG organism pathway
Organism: Bradyrhizobium ontarionense (Prokaryotes > Bacteria > Alphaproteobacteria > Bradyrhizobium)
Projected from a reference pathway through KEGG orthologs, so not all of it need apply to this organism.

Reactions
Propenoyl-CoA <=> 3-Hydroxypropionyl-CoA. 3-Hydroxypropionyl-CoA <=> Propenoyl-CoA + H2O (R03045, EC 4.2.1.17). Catalysed by enoyl-CoA hydratase: LQG66_11060; 3-hydroxyacyl-CoA dehydrogenase / enoyl-CoA hydratase / 3-hydroxybutyryl-CoA epimerase: LQG66_27455.
3-Oxopropanoate => Acetyl-CoA. 3-Oxopropanoate + CoA + NAD+ <=> Acetyl-CoA + CO2 + NADH + H+ (R00705, EC 1.2.1.18, 1.2.1.27). Catalysed by malonate-semialdehyde dehydrogenase (acetylating) / methylmalonate-semialdehyde dehydrogenase: LQG66_01510.
3-Oxopropanoate => Acetyl-CoA. 3-Oxopropanoate + CoA + NADP+ <=> Acetyl-CoA + CO2 + NADPH + H+ (R00706, EC 1.2.1.18). Catalysed by malonate-semialdehyde dehydrogenase (acetylating) / methylmalonate-semialdehyde dehydrogenase: LQG66_01510.
3-Oxopropanoate <=> beta-Alanine. L-Alanine + 3-Oxopropanoate <=> Pyruvate + beta-Alanine (R00907, EC 2.6.1.18). Catalysed by beta-alanine--pyruvate transaminase: LQG66_30700.
beta-Alanine <=> 3-Oxopropanoate. beta-Alanine + 2-Oxoglutarate <=> 3-Oxopropanoate + L-Glutamate (R00908, EC 2.6.1.19). Catalysed by 4-aminobutyrate aminotransferase / (S)-3-amino-2-methylpropionate transaminase / 5-aminovalerate transaminase: gabT (LQG66_03290).
beta-Alanine => Pantothenate. ATP + (R)-Pantoate + beta-Alanine <=> AMP + Diphosphate + Pantothenate (R02473, EC 6.3.2.1). Catalysed by pantoate--beta-alanine ligase: panC (LQG66_08260).
Malonyl-CoA => Acetyl-CoA. Malonyl-CoA <=> Acetyl-CoA + CO2 (R00233, EC 4.1.1.9). Catalysed by malonyl-CoA decarboxylase: LQG66_13695, LQG66_32240.
5,6-Dihydrouracil <=> 3-Ureidopropionate. 5,6-Dihydrouracil + H2O <=> 3-Ureidopropionate (R02269, EC 3.5.2.2). Catalysed by dihydropyrimidinase: hydA (LQG66_15105), hydA (LQG66_16620), hydA (LQG66_30125).
3-Ureidopropionate <=> beta-Alanine. 3-Ureidopropionate + H2O <=> beta-Alanine + CO2 + Ammonia (R00905, EC 3.5.1.6). Catalysed by beta-ureidopropionase / N-carbamoyl-L-amino-acid hydrolase: LQG66_11675, LQG66_19730.
3-Aminopropanal => beta-Alanine. 3-Aminopropanal + NAD+ + H2O <=> beta-Alanine + NADH + H+ (R00904, EC 1.2.1.3). Catalysed by aldehyde dehydrogenase (NAD+): LQG66_02915, LQG66_08375, LQG66_09470, LQG66_11955, LQG66_16785.
4-Aminobutyraldehyde => 4-Aminobutanoate. 4-Aminobutyraldehyde + NAD+ + H2O <=> 4-Aminobutanoate + NADH + H+ (R02549, EC 1.2.1.3). Catalysed by aldehyde dehydrogenase (NAD+): LQG66_02915, LQG66_08375, LQG66_09470, LQG66_11955, LQG66_16785.

Compounds on the reference map, across all species
Acetyl-CoA; L-Aspartate; Malonyl-CoA; beta-Alanine; Propanoyl-CoA; Uracil; L-Histidine; 3-Oxopropanoate; Spermidine; 4-Aminobutanoate; Malonate; Carnosine; 5,6-Dihydrouracil; 4-Aminobutyraldehyde; Spermine; Propynoate; Pantothenate; Propenoyl-CoA; 1,3-Diaminopropane; 3-Hydroxypropanoate; N-Acetyl-beta-alanine; beta-Alanyl-N(pi)-methyl-L-histidine; beta-Alanyl-CoA; 3-Ureidopropionate; D-4'-Phosphopantothenate; Quinolinate; beta-Alanyl-L-arginine; beta-Alanyl-L-lysine; 3-Aminopropanal; 3-Hydroxypropionyl-CoA; beta-Nitropropanoate; 3-Aminopropiononitrile

The pathway described above: beta-Alanine metabolism - Bradyrhizobium ontarionense
KEGG pathway boy00410
Class: Metabolism > Metabolism of other amino acids

Related pathways
Fatty acid biosynthesis; Pyrimidine metabolism; Alanine, aspartate and glutamate metabolism; Arginine and proline metabolism; Cyanoamino acid metabolism; Propanoate metabolism; Pantothenate and CoA biosynthesis
